Aromatic Acid Breakdown in Kaistia granuli DSM 23481 Ko04
Subsystem of EMBL GEMs Kaistia granuli DSM 23481 Ko04, a genome-scale metabolic model of Kaistia granuli DSM 23481 Ko04. It holds 3 reactions and 4 genes.
The model file names no subsystems; reactions are grouped by the subsystem or pathway that their identifiers have in BiGG, VMH, KEGG or MetaCyc, so a group may be only a fragment of its pathway.

reaction | equation | compartment | EC | gene rule | PMID
HPA permease | H+ [periplasm] + 3 Hydroxyphenylacetic acid [periplasm] → H+ [cytosol] + 3 Hydroxyphenylacetic acid [cytosol] | several | - | WP_018183569.1 | -
HPA monooxygenase | H+ + NADH + O2 + 3 Hydroxyphenylacetic acid → H2O + NAD+ + 3-4-Dihydroxyphenylacetate | cytosol | 1.14.14.9 | WP_018182689.1 and WP_018184422.1 | -
Phenylacetic acid transport via outer membrane porin | Phenylacetic acid [extracellular space] ⇌ Phenylacetic acid [periplasm] | several | - | WP_018183595.1 | -